Organism: Saccharum spontaneum
Source: MapMan bin assignment (PLAZA 5.0)

Genes assigned to this bin (3):
- Sspon.05G0024420-2C
- Sspon.05G0024420-3D
- Sspon.05G0024420-1B

MapMan bin: Protein modification > cysteine disulfide formation > mitochondrion > disulfide carrier protein (MIA40)
Identifier: 18.12.3.2
Parent bin: Protein modification > cysteine disulfide formation > mitochondrion
